Pathway: Glycerophospholipid metabolism - Xylella taiwanensis
KEGG pathway xtw00564
Organism: Xylella taiwanensis (Prokaryotes > Bacteria > other Gammaproteobacteria > Xylella)
Derived from the reference map by orthology, which does not show that the pathway is active here.
Class: Metabolism > Lipid metabolism

[Phosphatidylethanolamine (PE) biosynthesis, PA => PS => PE (module M00093, complete in this genome)]
1) Phosphatidate => CDP-diacylglycerol. CTP + Phosphatidate <=> Diphosphate + CDP-diacylglycerol (R01799, EC 2.7.7.41). Catalysed by phosphatidate cytidylyltransferase: AB672_02105.
2) CDP-diacylglycerol => Phosphatidylserine. CDP-diacylglycerol + L-Serine <=> CMP + Phosphatidylserine (R01800, EC 2.7.8.8). Catalysed by CDP-diacylglycerol---serine O-phosphatidyltransferase: AB672_09305.
3) Phosphatidylserine => Phosphatidylethanolamine. Phosphatidylserine <=> Phosphatidylethanolamine + CO2 (R02055, EC 4.1.1.65). Catalysed by phosphatidylserine decarboxylase: AB672_04005.

[Further reactions]
  1,2-Diacyl-sn-glycerol => Phosphatidate. ATP + 1,2-Diacyl-sn-glycerol <=> ADP + Phosphatidate (R02240, EC 2.7.1.107). Catalysed by diacylglycerol kinase (ATP): AB672_04795.
  sn-Glycerol 3-phosphate <=> Glycerone phosphate. sn-Glycerol 3-phosphate + NAD+ <=> Glycerone phosphate + NADH + H+ (R00842, EC 1.1.1.94). Catalysed by glycerol-3-phosphate dehydrogenase (NAD(P)+): AB672_05840.
  sn-Glycerol 3-phosphate <=> Glycerone phosphate. sn-Glycerol 3-phosphate + NADP+ <=> Glycerone phosphate + NADPH + H+ (R00844, EC 1.1.1.94). Catalysed by glycerol-3-phosphate dehydrogenase (NAD(P)+): AB672_05840.
  sn-Glycerol 3-phosphate <=> Glycerone phosphate. sn-Glycerol 3-phosphate + FAD <=> Glycerone phosphate + FADH2 (R00848, EC 1.1.5.3). Catalysed by glycerol-3-phosphate dehydrogenase: AB672_07485.
  sn-Glycerol 3-phosphate => 1-Acyl-sn-glycerol 3-phosphate. sn-Glycerol 3-phosphate + Acyl-CoA <=> 1-Acyl-sn-glycerol 3-phosphate + CoA (R00851, EC 2.3.1.15). Catalysed by glycerol-3-phosphate O-acyltransferase: AB672_02030.
  CDP-diacylglycerol => Phosphatidylglycerophosphate. CDP-diacylglycerol + sn-Glycerol 3-phosphate <=> CMP + Phosphatidylglycerophosphate (R01801, EC 2.7.8.5). Catalysed by CDP-diacylglycerol---glycerol-3-phosphate 3-phosphatidyltransferase: AB672_04940.
  Phosphatidylglycerophosphate => Phosphatidylglycerol. Phosphatidylglycerophosphate + H2O <=> Phosphatidylglycerol + Orthophosphate (R02029, EC 3.1.3.27). Catalysed by phosphatidylglycerophosphatase C: AB672_00970.
  Phosphatidylglycerol => Cardiolipin. 2 Phosphatidylglycerol <=> Cardiolipin + Glycerol (R07390, EC 2.7.8.-). Catalysed by cardiolipin synthase A/B: AB672_03120.

[Modules complete in this genome]
  Phosphatidylethanolamine (PE) biosynthesis, PA => PS => PE (M00093)
